# Ppp1r3a
Organism: Mus musculus (translated from human by orthology)
Modification: dephosphorylation
Protein name: Protein phosphatase 1 regulatory subunit 3A

Substrates and sites (the sources may list a subunit or partner of the modifying enzyme):
1. Ppp1r3a: Ser67 [HPRD; PMID 2558013]